IMP biosynthesis via salvage pathway in Flavobacterium hercynium

Class: Purine metabolism. Proteins placed by automatic annotation (unreviewed entries).

Sub-pathway: IMP from hypoxanthine
Step 1 of 1: hypoxanthine phosphoribosyltransferase (EC 2.4.2.8). Genes: B0A66_10115 (A0A226HDE9)
  IMP + diphosphate = hypoxanthine + 5-phospho-alpha-D-ribose 1-diphosphate [RHEA:17973]
  GMP + diphosphate = guanine + 5-phospho-alpha-D-ribose 1-diphosphate [RHEA:25424]
